# Phenylalanine metabolism - Corynebacterium poyangense
KEGG pathway cpoy00360
Organism: Corynebacterium poyangense (Prokaryotes > Bacteria > Actinomycetota > Corynebacterium)
Genes are placed on KEGG's reference pathway by orthology. The organism may not use every step.
Class: Metabolism > Amino acid metabolism

[Phenylacetate degradation, phenylaxetate => acetyl-CoA/succinyl-CoA (module M00878, partly present)]
Step 1: Phenylacetic acid => Phenylacetyl-CoA. ATP + Phenylacetic acid + CoA <=> AMP + Diphosphate + Phenylacetyl-CoA (R02539, EC 6.2.1.30). Catalysed by phenylacetate-CoA ligase: GP475_12070.
Step 2: Phenylacetyl-CoA => 2-(1,2-Epoxy-1,2-dihydrophenyl)acetyl-CoA. Phenylacetyl-CoA + Oxygen + NADPH + H+ <=> 2-(1,2-Epoxy-1,2-dihydrophenyl)acetyl-CoA + H2O + NADP+ (R09838, EC 1.14.13.149). Catalysed by ring-1,2-phenylacetyl-CoA epoxidase subunit PaaA: paaA (GP475_12080); ring-1,2-phenylacetyl-CoA epoxidase subunit PaaB: GP475_12085; ring-1,2-phenylacetyl-CoA epoxidase subunit PaaC: paaC (GP475_12090); ring-1,2-phenylacetyl-CoA epoxidase subunit PaaD: paaJ (GP475_12095); ring-1,2-phenylacetyl-CoA epoxidase subunit PaaE: paaK (GP475_12100).
Step 3: 2-(1,2-Epoxy-1,2-dihydrophenyl)acetyl-CoA => 2-Oxepin-2(3H)-ylideneacetyl-CoA. Reaction R09837. No gene is listed for this step.
Step 4: 2-Oxepin-2(3H)-ylideneacetyl-CoA => 3-Oxo-5,6-dehydrosuberyl-CoA semialdehyde. 2-Oxepin-2(3H)-ylideneacetyl-CoA + H2O <=> 3-Oxo-5,6-dehydrosuberyl-CoA semialdehyde (R09836, EC 3.3.2.12). Catalysed by oxepin-CoA hydrolase / 3-oxo-5,6-dehydrosuberyl-CoA semialdehyde dehydrogenase: paaZ (GP475_12130).
Step 5: 3-Oxo-5,6-dehydrosuberyl-CoA semialdehyde => 3-Oxo-5,6-dehydrosuberyl-CoA. 3-Oxo-5,6-dehydrosuberyl-CoA semialdehyde + NADP+ + H2O <=> 3-Oxo-5,6-dehydrosuberyl-CoA + NADPH + H+ (R09820, EC 1.2.1.91). Catalysed by oxepin-CoA hydrolase / 3-oxo-5,6-dehydrosuberyl-CoA semialdehyde dehydrogenase: paaZ.
Step 6: 3-Oxo-5,6-dehydrosuberyl-CoA => 5-Carboxy-2-pentenoyl-CoA. Reaction R09839. No gene is listed for this step.
Step 7: 5-Carboxy-2-pentenoyl-CoA => (3S)-3-Hydroxyadipyl-CoA. 5-Carboxy-2-pentenoyl-CoA + H2O <=> (3S)-3-Hydroxyadipyl-CoA (R06942, EC 4.2.1.17). Catalysed by enoyl-CoA hydratase: GP475_00610.
Step 8: (3S)-3-Hydroxyadipyl-CoA => 3-Oxoadipyl-CoA. (3S)-3-Hydroxyadipyl-CoA + NAD+ <=> 3-Oxoadipyl-CoA + NADH + H+ (R06941, EC 1.1.1.157). Catalysed by 3-hydroxybutyryl-CoA dehydrogenase: GP475_12120.
Step 9: 3-Oxoadipyl-CoA => Succinyl-CoA. Reaction R00829. No gene is listed for this step.

[Trans-cinnamate degradation, trans-cinnamate => acetyl-CoA (module M00545, partly present)]
Step 1: trans-Cinnamate => cis-3-(3-Carboxyethenyl)-3,5-cyclohexadiene-1,2-diol. Reaction R06783. No gene is listed for this step.
Step 2: cis-3-(3-Carboxyethenyl)-3,5-cyclohexadiene-1,2-diol => trans-2,3-Dihydroxycinnamate. Reaction R06785. No gene is listed for this step.
Step 3: From the substrate of step 1: trans-Cinnamate => trans-3-Hydroxycinnamate. Reaction R06781. No gene is listed for this step.
Step 4: trans-3-Hydroxycinnamate => trans-2,3-Dihydroxycinnamate. trans-3-Hydroxycinnamate + Oxygen + NADH + H+ <=> trans-2,3-Dihydroxycinnamate + H2O + NAD+ (R06787, EC 1.14.13.127). Catalysed by 3-(3-hydroxy-phenyl)propionate hydroxylase: GP475_02505.
Step 5: trans-2,3-Dihydroxycinnamate => 2-Hydroxy-6-ketononatrienedioate. trans-2,3-Dihydroxycinnamate + Oxygen <=> 2-Hydroxy-6-ketononatrienedioate (R06788, EC 1.13.11.16). Catalysed by 2,3-dihydroxyphenylpropionate 1,2-dioxygenase: GP475_02500.
Step 6: 2-Hydroxy-6-ketononatrienedioate => 2-Hydroxy-2,4-pentadienoate. Reaction R06789. No gene is listed for this step.
Step 7: 2-Hydroxy-2,4-pentadienoate => 4-Hydroxy-2-oxopentanoate. 2-Hydroxy-2,4-pentadienoate + H2O <=> 4-Hydroxy-2-oxopentanoate (R02601, EC 4.2.1.80). Catalysed by 2-keto-4-pentenoate hydratase: GP475_02495.
Step 8: 4-Hydroxy-2-oxopentanoate => Acetaldehyde. Acetaldehyde + Pyruvate <=> 4-Hydroxy-2-oxopentanoate (R00750, EC 4.1.3.39). Catalysed by 4-hydroxy 2-oxovalerate aldolase: dmpG (GP475_02485).
Step 9: Acetaldehyde <=> Acetyl-CoA. Acetaldehyde + CoA + NAD+ <=> Acetyl-CoA + NADH + H+ (R00228, EC 1.2.1.10). Catalysed by acetaldehyde dehydrogenase: GP475_02490.

[Further reactions]
3-(2,3-Dihydroxyphenyl)propanoate => 2-Hydroxy-6-oxonona-2,4-diene-1,9-dioate. 3-(2,3-Dihydroxyphenyl)propanoate + Oxygen <=> 2-Hydroxy-6-oxonona-2,4-diene-1,9-dioate (R04376, EC 1.13.11.16). Catalysed by 2,3-dihydroxyphenylpropionate 1,2-dioxygenase: GP475_02500.
3-(3-Hydroxyphenyl)propanoic acid => 3-(2,3-Dihydroxyphenyl)propanoate. 3-(3-Hydroxyphenyl)propanoic acid + Oxygen + NADH + H+ <=> 3-(2,3-Dihydroxyphenyl)propanoate + H2O + NAD+ (R06786, EC 1.14.13.127). Catalysed by 3-(3-hydroxy-phenyl)propionate hydroxylase: GP475_02505.
Phenylpyruvate <=> L-Phenylalanine. L-Phenylalanine + 2-Oxoglutarate <=> Phenylpyruvate + L-Glutamate (R00694, EC 2.6.1.9). Catalysed by histidinol-phosphate aminotransferase: GP475_07650, hisC (GP475_00955), hisC (GP475_01010).
D-Phenylalanine => Phenylpyruvate. D-Phenylalanine + H2O + Quinone <=> Phenylpyruvate + Ammonia + Hydroquinone (R01374, EC 1.4.5.1). Catalysed by D-amino-acid dehydrogenase: GP475_00300.
Phenylethyl alcohol <=> Phenylacetaldehyde. Phenylethyl alcohol + NAD+ <=> Phenylacetaldehyde + NADH + H+ (R02611, EC 1.1.1.90). Catalysed by aryl-alcohol dehydrogenase: GP475_11715.
